Pathway: Propanoate metabolism - Corynebacterium auris
KEGG pathway caui00640
Organism: Corynebacterium auris (Prokaryotes > Bacteria > Actinomycetota > Corynebacterium)
Derived from the reference map by orthology, which does not show that the pathway is active here.
Only part of this genome's gene assignments is listed here.
Class: Metabolism > Carbohydrate metabolism

Reactions:
Propanoyl-CoA <=> Propenoyl-CoA. Propanoyl-CoA + Oxygen <=> Propenoyl-CoA + Hydrogen peroxide (R12356, EC 1.3.3.6). Catalysed by acyl-CoA oxidase: acrC (CAURIS_07740).
Propanoyl-CoA => (S)-Methylmalonyl-CoA. ATP + Propanoyl-CoA + HCO3- <=> ADP + Orthophosphate + (S)-Methylmalonyl-CoA (R01859, EC 6.4.1.3). Catalysed by acetyl-CoA/propionyl-CoA/long-chain acyl-CoA carboxylase, biotin carboxylase, biotin carboxyl carrier protein: accA1 (CAURIS_02620), accC2 (CAURIS_03710); propionyl-CoA/long-chain acyl-CoA carboxylase carboxyl transferase subunit: accD1 (CAURIS_02655), accD2 (CAURIS_02695).
Oxaloacetate + Propanoyl-CoA <=> 2-Methylcitrate. 2-Methylcitrate + CoA <=> Propanoyl-CoA + Oxaloacetate + H2O (R00931, EC 2.3.3.5). Catalysed by 2-methylcitrate synthase: prpC2 (CAURIS_02600).
2-Methylcitrate => (Z)-But-2-ene-1,2,3-tricarboxylate. 2-Methylcitrate <=> (Z)-But-2-ene-1,2,3-tricarboxylate + H2O (R04424, EC 4.2.1.79). Catalysed by 2-methylcitrate dehydratase: prpD (CAURIS_02590).
(Z)-But-2-ene-1,2,3-tricarboxylate <=> (2S,3R)-3-Hydroxybutane-1,2,3-tricarboxylate. (2S,3R)-3-Hydroxybutane-1,2,3-tricarboxylate <=> (Z)-But-2-ene-1,2,3-tricarboxylate + H2O (R04425, EC 4.2.1.99). Catalysed by aconitate hydratase A / 2-methylisocitrate dehydratase: acn (CAURIS_05860).
(2S,3R)-3-Hydroxybutane-1,2,3-tricarboxylate <=> Succinate. (2S,3R)-3-Hydroxybutane-1,2,3-tricarboxylate <=> Pyruvate + Succinate (R00409, EC 4.1.3.30). Catalysed by isocitrate/methylisocitrate lyase: aceA (CAURIS_10985); methylisocitrate lyase: bcpA (CAURIS_02595).
Propanoyl phosphate <=> Propanoyl-CoA. Propanoyl-CoA + Orthophosphate <=> Propanoyl phosphate + CoA (R00921, EC 2.3.1.8). Catalysed by phosphate acetyltransferase: pta (CAURIS_09955).
Enzyme N6-(dihydrolipoyl)lysine => Enzyme N6-(lipoyl)lysine. Enzyme N6-(dihydrolipoyl)lysine + NAD+ <=> Enzyme N6-(lipoyl)lysine + NADH + H+ (R07618, EC 1.8.1.4). Catalysed by dihydrolipoyl dehydrogenase: lpd (CAURIS_01310).
Propanoate <=> Propanoyl phosphate. ATP + Propanoate <=> ADP + Propanoyl phosphate (R01353, EC 2.7.2.1). Catalysed by acetate kinase: ackA (CAURIS_09950).
Propenoyl-CoA => Propanoyl-CoA. Propanoyl-CoA + NADP+ <=> Propenoyl-CoA + NADPH + H+ (R00919, EC 1.3.1.-). Catalysed by acrylyl-CoA reductase (NADPH): acuI (CAURIS_11075).
Acetyl-CoA => Malonyl-CoA. ATP + Acetyl-CoA + HCO3- <=> ADP + Orthophosphate + Malonyl-CoA (R00742, EC 6.4.1.2). Catalysed by acetyl-CoA carboxylase, biotin carboxylase subunit: accC1 (CAURIS_03125); acetyl-CoA carboxylase biotin carboxyl carrier protein: accB (CAURIS_03120); acetyl-CoA/propionyl-CoA/long-chain acyl-CoA carboxylase, biotin carboxylase, biotin carboxyl carrier protein: accA1, accC2.
Succinate <=> Succinyl-CoA. ATP + Succinate + CoA <=> ADP + Orthophosphate + Succinyl-CoA (R00405, EC 6.2.1.5). Catalysed by succinyl-CoA synthetase alpha subunit: sucD (CAURIS_00445); succinyl-CoA synthetase beta subunit: sucC (CAURIS_00440).
Hydroxyacetone => Propane-1,2-diol. Propane-1,2-diol + NAD+ <=> Hydroxyacetone + NADH + H+ (R10717, EC 1.1.1.6). Catalysed by glycerol dehydrogenase: gldA (CAURIS_11095).
(S)-Lactaldehyde <=> Methylglyoxal. (S)-Lactaldehyde + NAD+ <=> Methylglyoxal + NADH + H+ (R10715, EC 1.1.1.6). Catalysed by glycerol dehydrogenase: gldA.

Modules complete in this genome:
Methylcitrate cycle (M00982)
